One subsystem of EMBL GEMs Buttiauxella ferragutiae ATCC 51602, a genome-scale metabolic model of Buttiauxella ferragutiae ATCC 51602: 34 reactions and 34 genes.
The model file names no subsystems; reactions are grouped by the subsystem or pathway that their identifiers have in BiGG, VMH, KEGG or MetaCyc, so a group may be only a fragment of its pathway.

reaction | equation | compartment | EC | gene rule | PMID
Murein D,D-endopeptidase (murein3px4p) (periplasm) | H2O + Two disacharide linked murein units, tripeptide crosslinked tetrapeptide (A2pm->D-ala) (middle of chain) → Two linked disacharide tetrapeptide and tripeptide murein units (uncrosslinked, middle of chain) | periplasm | - | WP_064543143.1 or WP_064544720.1 or WP_064548436.1 | -
Murein lytic transglycosylase (murein4p3p) (periplasm) | Two linked disacharide tetrapeptide and tripeptide murein units (uncrosslinked, middle of chain) → N-Acetyl-D-glucosamine(anhydrous)N-Acetylmuramyl-tripeptide + N-Acetyl-D-glucosamine(anhydrous)N-Acetylmuramyl-tetrapeptide | periplasm | - | WP_064539972.1 or WP_064543365.1 or WP_064543821.1 or WP_064546147.1 or WP_064547672.1 or WP_064549329.1 or WP_083963282.1 | -
N-Acetyl-D-glucosamine(anhydrous)N-Acetylmuramyl-tripeptide amidase (periplasm) | N-Acetyl-D-glucosamine(anhydrous)N-Acetylmuramyl-tripeptide + H2O → L-alanine-D-glutamate-meso-2,6-diaminoheptanedioate + N-Acetyl-D-glucosamine(anhydrous)N-Acetylmuramic acid | periplasm | - | WP_064540759.1 or WP_064543819.1 or WP_064544604.1 | -
Tripeptide (LalaDgluMdap) transport via ABC system (periplasm) | ATP [cytosol] + H2O [cytosol] + L-alanine-D-glutamate-meso-2,6-diaminoheptanedioate [periplasm] → L-alanine-D-glutamate-meso-2,6-diaminoheptanedioate [cytosol] + ADP [cytosol] + H+ [cytosol] + Phosphate [cytosol] | several | - | WP_064546480.1 and WP_064547313.1 and WP_064547315.1 and WP_064547317.1 and WP_064547319.1 | -
L-alanyl-gamma-D-glutamyl-meso-diaminopimelate hydrolase | L-alanine-D-glutamate-meso-2,6-diaminoheptanedioate + H2O → Meso-2,6-Diaminoheptanedioate + L-alanine-D-glutamate | cytosol | - | WP_064546478.1 | -
L-alanyl-gamma-glutamate epimerase | L-alanine-D-glutamate ⇌ L-alanine-L-glutamate | cytosol | 5.1.1.20 | WP_064546474.1 | -
L-alanyl-gamma-L-glutamate peptidase | L-alanine-L-glutamate + H2O → L-Alanine + L-Glutamate | cytosol | 3.4.13.18 | WP_064549287.1 | -
UDP-N-acetylmuramate:L-alanyl-gamma-D-glutamyl-meso-diaminopimelate ligase | L-alanine-D-glutamate-meso-2,6-diaminoheptanedioate + ATP + UDP-N-acetylmuramate → ADP + H+ + Phosphate + UDP-N-acetylmuramoyl-L-alanyl-D-gamma-glutamyl-meso-2,6-diaminopimelate | cytosol | - | WP_064540567.1 | -
GlcNAc-anhMurNAc transport in via proton symport (periplasm) | N-Acetyl-D-glucosamine(anhydrous)N-Acetylmuramic acid [periplasm] + H+ [periplasm] → N-Acetyl-D-glucosamine(anhydrous)N-Acetylmuramic acid [cytosol] + H+ [cytosol] | several | - | WP_064549140.1 | -
N-Acetyl-D-glucosamine(anhydrous)N-Acetylmuramyl beta -1,4-N-acetylglucosaminidase | N-Acetyl-D-glucosamine(anhydrous)N-Acetylmuramic acid + H2O → N-Acetyl-D-glucosamine + 1,6-anhydrous-N-Acetylmuramate | cytosol | - | WP_064547791.1 | -
N-acetylglucosamine kinase | N-Acetyl-D-glucosamine + ATP → N-Acetyl-D-glucosamine 6-phosphate + ADP + H+ | cytosol | 2.7.1.59 | WP_064547762.1 | -
1,6-anhydrous-N-Acetylmuramate kinase | 1,6-anhydrous-N-Acetylmuramate + ATP + H2O → N-acetylmuramate 6-phosphate + ADP + H+ | cytosol | - | WP_064546271.1 | -
GlcNAc-anhMurNAc tripeptide transport in via proton symport (periplasm) | N-Acetyl-D-glucosamine(anhydrous)N-Acetylmuramyl-tripeptide [periplasm] + H+ [periplasm] → N-Acetyl-D-glucosamine(anhydrous)N-Acetylmuramyl-tripeptide [cytosol] + H+ [cytosol] | several | - | WP_064549140.1 | -
N-Acetyl-D-glucosamine(anhydrous)N-Acetylmuramyl-tripeptide amidase | N-Acetyl-D-glucosamine(anhydrous)N-Acetylmuramyl-tripeptide + H2O → L-alanine-D-glutamate-meso-2,6-diaminoheptanedioate + N-Acetyl-D-glucosamine(anhydrous)N-Acetylmuramic acid | cytosol | - | WP_064539894.1 or WP_064548294.1 | -
N-Acetyl-D-glucosamine(anhydrous)N-Acetylmuramyl-tripeptide beta -1,4-N-acetylglucosaminidase | N-Acetyl-D-glucosamine(anhydrous)N-Acetylmuramyl-tripeptide + H2O → N-Acetyl-D-glucosamine + 1,6-anhydrous-N-Acetylmuramyl-tripeptide | cytosol | - | WP_064547791.1 | -
Anhydrous-N-Acetylmuramyl-tripeptide amidase | 1,6-anhydrous-N-Acetylmuramyl-tripeptide + H2O → L-alanine-D-glutamate-meso-2,6-diaminoheptanedioate + 1,6-anhydrous-N-Acetylmuramate | cytosol | - | WP_064539894.1 or WP_064548294.1 | -
N-Acetyl-D-glucosamine(anhydrous)N-Acetylmuramyl-tetrapeptide amidase (periplasm) | N-Acetyl-D-glucosamine(anhydrous)N-Acetylmuramyl-tetrapeptide + H2O → L-alanine-D-glutamate-meso-2,6-diaminoheptanedioate-D-alanine + N-Acetyl-D-glucosamine(anhydrous)N-Acetylmuramic acid | periplasm | - | WP_064540759.1 or WP_064543819.1 or WP_064544604.1 | -
Tetrapeptide (LalaDgluMdapDala) transport via ABC system (periplasm) | ATP [cytosol] + H2O [cytosol] + L-alanine-D-glutamate-meso-2,6-diaminoheptanedioate-D-alanine [periplasm] → L-alanine-D-glutamate-meso-2,6-diaminoheptanedioate-D-alanine [cytosol] + ADP [cytosol] + H+ [cytosol] + Phosphate [cytosol] | several | - | WP_064547313.1 and WP_064547315.1 and WP_064547317.1 and WP_064547319.1 and WP_064547322.1 | -
Tetrapeptide L,D-carboxypeptidase | L-alanine-D-glutamate-meso-2,6-diaminoheptanedioate-D-alanine + H2O → L-alanine-D-glutamate-meso-2,6-diaminoheptanedioate + D-Alanine | cytosol | - | WP_064546145.1 | -
UDP-N-acetylmuramate:L-alanyl-gamma-D-glutamyl-meso-diaminopimelate-D-alanine ligase | L-alanine-D-glutamate-meso-2,6-diaminoheptanedioate-D-alanine + ATP + UDP-N-acetylmuramate → ADP + H+ + Phosphate + UDP-N-acetylmuramoyl-L-alanyl-D-gamma-glutamyl-meso-2,6-diaminopimelate-D-alanine | cytosol | - | WP_064540567.1 | -
UDP-N-acetylmuramoyl-L-alanyl-D-gamma-glutamyl-meso-2,6-diaminopimelate-D-alanine L,D-carboxypeptidase | H2O + UDP-N-acetylmuramoyl-L-alanyl-D-gamma-glutamyl-meso-2,6-diaminopimelate-D-alanine → D-Alanine + UDP-N-acetylmuramoyl-L-alanyl-D-gamma-glutamyl-meso-2,6-diaminopimelate | cytosol | - | WP_064546145.1 | -
GlcNAc-anhMurNAc tetrapeptide transport in via proton symport (periplasm) | N-Acetyl-D-glucosamine(anhydrous)N-Acetylmuramyl-tetrapeptide [periplasm] + H+ [periplasm] → N-Acetyl-D-glucosamine(anhydrous)N-Acetylmuramyl-tetrapeptide [cytosol] + H+ [cytosol] | several | - | WP_064549140.1 | -
N-Acetyl-D-glucosamine(anhydrous)N-Acetylmuramyl-tetrapeptide amidase | N-Acetyl-D-glucosamine(anhydrous)N-Acetylmuramyl-tetrapeptide + H2O → L-alanine-D-glutamate-meso-2,6-diaminoheptanedioate-D-alanine + N-Acetyl-D-glucosamine(anhydrous)N-Acetylmuramic acid | cytosol | - | WP_064539894.1 or WP_064548294.1 | -
N-Acetyl-D-glucosamine(anhydrous)N-Acetylmuramyl-tetrapeptide L,D-carboxypeptidase | N-Acetyl-D-glucosamine(anhydrous)N-Acetylmuramyl-tetrapeptide + H2O → D-Alanine + N-Acetyl-D-glucosamine(anhydrous)N-Acetylmuramyl-tripeptide | cytosol | - | WP_064546145.1 | -
N-Acetyl-D-glucosamine(anhydrous)N-Acetylmuramyl-tetrapeptide beta -1,4-N-acetylglucosaminidase | N-Acetyl-D-glucosamine(anhydrous)N-Acetylmuramyl-tetrapeptide + H2O → N-Acetyl-D-glucosamine + 1,6-anhydrous-N-Acetylmuramyl-tetrapeptide | cytosol | - | WP_064547791.1 | -
Anhydrous-N-Acetylmuramyl-tetrapeptide amidase | 1,6-anhydrous-N-Acetylmuramyl-tetrapeptide + H2O → L-alanine-D-glutamate-meso-2,6-diaminoheptanedioate-D-alanine + 1,6-anhydrous-N-Acetylmuramate | cytosol | - | WP_064539894.1 or WP_064548294.1 | -
Anhydrous-N-Acetylmuramyl-tetrapeptide L,D-carboxypeptidase | 1,6-anhydrous-N-Acetylmuramyl-tetrapeptide + H2O → D-Alanine + 1,6-anhydrous-N-Acetylmuramyl-tripeptide | cytosol | - | WP_064546145.1 | -
Murein D,D-endopeptidase (murein5px4p) (periplasm) | H2O + Two disacharide linked murein units, pentapeptide crosslinked tetrapeptide (A2pm->D-ala) (middle of chain) → Two linked disacharide pentapeptide and tetrapeptide murein units (uncrosslinked, middle of chain) | periplasm | - | WP_064543143.1 or WP_064544720.1 or WP_064548436.1 | -
Murein D,D-endopeptidase (murein4px4px4p) (periplasm) | H2O + Three disacharide linked murein units (tetrapeptide crosslinked tetrapeptide (A2pm->D-ala) & tetrapeptide corsslinked tetrapeptide (A2pm->D-ala)) (middle of chain) → Three disacharide linked murein units (tetrapeptide crosslinked tetrapeptide (A2pm->D-ala), one uncrosslinked tetrapaptide) (middle of chain) | periplasm | - | WP_064543143.1 or WP_064544720.1 or WP_064548436.1 | -
Murein lytic transglycosylase (murein4px4p4p) (periplasm) | Three disacharide linked murein units (tetrapeptide crosslinked tetrapeptide (A2pm->D-ala), one uncrosslinked tetrapaptide) (middle of chain) → N-Acetyl-D-glucosamine(anhydrous)N-Acetylmuramyl-tetrapeptide + Two disacharide linked murein units, tetrapeptide corsslinked tetrapeptide (A2pm->D-ala) (middle of chain) | periplasm | - | WP_064539972.1 or WP_064543365.1 or WP_064543821.1 or WP_064546147.1 or WP_064547672.1 or WP_064549329.1 or WP_083963282.1 | -
Murein D,D-endopeptidase (murein4px4p) (periplasm) | H2O + Two disacharide linked murein units, tetrapeptide corsslinked tetrapeptide (A2pm->D-ala) (middle of chain) → Two linked disacharide tetrapeptide murein units (uncrosslinked, middle of chain) | periplasm | - | WP_064543143.1 or WP_064544720.1 or WP_064548436.1 | -
Murein lytic transglycosylase (murein4p4p) (periplasm) | Two linked disacharide tetrapeptide murein units (uncrosslinked, middle of chain) → 2 N-Acetyl-D-glucosamine(anhydrous)N-Acetylmuramyl-tetrapeptide | periplasm | - | WP_064539972.1 or WP_064543365.1 or WP_064543821.1 or WP_064546147.1 or WP_064547672.1 or WP_064549329.1 or WP_083963282.1 | -
Murein L,D-endopeptidase (murein5px3p) (periplasm) | H2O + Two disacharide linked murein units, pentapeptide corsslinked tripeptide (A2pm->A2pm) (middle of chain) → Two linked disacharide pentapeptide and tripeptide murein units (uncrosslinked, middle of chain) | periplasm | - | WP_064541754.1 or WP_064544507.1 or WP_064547636.1 or WP_074388553.1 | -
Murein lytic transglycosylase (murein3p3p) (periplasm) | Two linked disacharide tripeptide murein units (uncrosslinked, middle of chain) → 2 N-Acetyl-D-glucosamine(anhydrous)N-Acetylmuramyl-tripeptide | periplasm | - | WP_064539972.1 or WP_064543365.1 or WP_064543821.1 or WP_064546147.1 or WP_064547672.1 or WP_064549329.1 or WP_083963282.1 | -

Subsystem: Murein Recycling